A KEGG organism pathway
Organism: Agromyces badenianii (Prokaryotes > Bacteria > Actinomycetota > Agromyces)
Genes are placed on KEGG's reference pathway by orthology. The organism may not use every step.

Reaction sequence 1
1) Acetyl-CoA + Oxaloacetate <=> Citrate. Citrate + CoA <=> Acetyl-CoA + H2O + Oxaloacetate (R00351, EC 2.3.3.5). Catalysed by 2-methylcitrate synthase: DCE93_00810.
2) Citrate <=> cis-Aconitate. Citrate <=> cis-Aconitate + H2O (R01325, EC 4.2.1.3). Catalysed by aconitate hydratase: acnA (DCE93_08405).
3) cis-Aconitate <=> Isocitrate. Isocitrate <=> cis-Aconitate + H2O (R01900, EC 4.2.1.3). Catalysed by aconitate hydratase: acnA.
4) Isocitrate => Glyoxylate. Isocitrate <=> Succinate + Glyoxylate (R00479, EC 4.1.3.1). Catalysed by isocitrate/methylisocitrate lyase: DCE93_02150.
5) Acetyl-CoA + Glyoxylate <=> (S)-Malate. (S)-Malate + CoA <=> Acetyl-CoA + H2O + Glyoxylate (R00472, EC 2.3.3.9). Catalysed by malate synthase: DCE93_02155, DCE93_10640.
6) (S)-Malate <=> Oxaloacetate. (S)-Malate + NAD+ <=> Oxaloacetate + NADH + H+ (R00342, EC 1.1.1.37). Catalysed by malate dehydrogenase: DCE93_12210.

Further reactions
  Acetyl-CoA => Acetoacetyl-CoA. 2 Acetyl-CoA <=> CoA + Acetoacetyl-CoA (R00238, EC 2.3.1.9). Catalysed by acetyl-CoA C-acetyltransferase: DCE93_05025, DCE93_09325.
  Propanoyl-CoA => (S)-Methylmalonyl-CoA. ATP + Propanoyl-CoA + HCO3- <=> ADP + Orthophosphate + (S)-Methylmalonyl-CoA (R01859, EC 6.4.1.3). Catalysed by acetyl-CoA/propionyl-CoA/long-chain acyl-CoA carboxylase, biotin carboxylase, biotin carboxyl carrier protein: DCE93_09895; propionyl-CoA/long-chain acyl-CoA carboxylase carboxyl transferase subunit: DCE93_09860.
  2-Phosphoglycolate => Glycolate. 2-Phosphoglycolate + H2O <=> Glycolate + Orthophosphate (R01334, EC 3.1.3.18). Catalysed by phosphoglycolate phosphatase: DCE93_00540, DCE93_13385.
  Glycolate + Oxygen <=> Glyoxylate + Hydrogen peroxide (R00475, EC 1.1.3.15). Catalysed by glycolate dehydrogenase FAD-linked subunit: DCE93_05315.
  Hydrogen peroxide => Oxygen. 2 Hydrogen peroxide <=> Oxygen + 2 H2O (R00009, EC 1.11.1.6). Catalysed by catalase: DCE93_13305.
  Glyoxylate + L-Glutamate => 2-Oxoglutarate + Glycine. Glycine + 2-Oxoglutarate <=> Glyoxylate + L-Glutamate (R00372, EC 2.6.1.-). Catalysed by 2-aminoadipate transaminase: DCE93_14315.
  Glyoxylate => Glycine. L-Alanine + Glyoxylate <=> Pyruvate + Glycine (R00369, EC 2.6.1.-). Catalysed by 2-aminoadipate transaminase: DCE93_14315.
  Glycine => L-Serine. 5,10-Methylenetetrahydrofolate + Glycine + H2O <=> Tetrahydrofolate + L-Serine (R00945, EC 2.1.2.1). Catalysed by glycine hydroxymethyltransferase: DCE93_10990.
  Glycine => Ammonia. Glycine + Tetrahydrofolate + NAD+ <=> 5,10-Methylenetetrahydrofolate + Ammonia + CO2 + NADH + H+ (R01221, EC 1.4.1.27). Catalysed by glycine cleavage system P protein (glycine dehydrogenase): gcvP (DCE93_04055); dihydrolipoyl dehydrogenase: lpdA (DCE93_07195), lpdA (DCE93_13425); glycine cleavage system T protein (aminomethyltransferase): gcvT (DCE93_04045); glycine cleavage system H protein: gcvH (DCE93_04050).
  2-Oxoglutarate + Glyoxylate => 2-Hydroxy-3-oxoadipate. 2-Hydroxy-3-oxoadipate + CO2 <=> 2-Oxoglutarate + Glyoxylate (R00474, EC 2.2.1.5). Catalysed by multifunctional 2-oxoglutarate metabolism enzyme: kgd (DCE93_04535).
  Glycolate => Glyoxylate. Glycolate + Acceptor <=> Glyoxylate + Reduced acceptor (R00476, EC 1.1.99.14). Catalysed by glycolate dehydrogenase FAD-linked subunit: DCE93_05315.
  L-Glutamate => L-Glutamine. ATP + L-Glutamate + Ammonia <=> ADP + Orthophosphate + L-Glutamine (R00253, EC 6.3.1.2). Catalysed by glutamine synthetase: DCE93_07150, glnA (DCE93_07160).
  D-Glycerate => 2-Phospho-D-glycerate. D-Glycerate + ATP <=> 2-Phospho-D-glycerate + ADP (R08572, EC 2.7.1.165). Catalysed by glycerate 2-kinase: DCE93_03120.
  Acetate => Acetyl-CoA. ATP + Acetate + CoA <=> AMP + Diphosphate + Acetyl-CoA (R00235, EC 6.2.1.1). Catalysed by acetyl-CoA synthetase: acs (DCE93_10315).
  4-Hydroxy-2-oxoglutarate <=> Pyruvate + Glyoxylate (R00470, EC 4.1.3.42). Catalysed by 2-dehydro-3-deoxyphosphogluconate aldolase / (4S)-4-hydroxy-2-oxoglutarate aldolase: DCE93_10455.
  N-Formylderivatives => Formate. 10-Formyltetrahydrofolate + H2O <=> Formate + Tetrahydrofolate (R00944, EC 3.5.1.10). Catalysed by formyltetrahydrofolate deformylase: purU (DCE93_11030).

Compounds on the reference map, across all species
Oxygen; CO2; Ammonia; Pyruvate; Acetyl-CoA; L-Glutamate; 2-Oxoglutarate; Hydrogen peroxide; Acetate; Oxaloacetate; Glycine; Succinate; Glyoxylate; L-Aspartate; Formate; L-Glutamine; L-Serine; Succinyl-CoA; Propanoyl-CoA; Glycerone phosphate; Butanoyl-CoA; (S)-Malate; Citrate; Glycolate; Hydroxypyruvate; 3-Phospho-D-glycerate; Oxalate; D-Glycerate; Glycolaldehyde; Isocitrate; Oxalyl-CoA; Acetoacetyl-CoA; cis-Aconitate; meso-Tartaric acid; 2-Phospho-D-glycerate; (S)-Methylmalonyl-CoA; Formyl-CoA; Crotonoyl-CoA; Pentanoyl-CoA; (R,R)-Tartaric acid; Dihydroxyfumarate; 2-Phosphoglycolate; 4-Hydroxy-2-oxoglutarate; 2-Hydroxy-3-oxopropanoate; D-Ribulose 1,5-bisphosphate; (R)-Methylmalonyl-CoA; Ethylene glycol; Mesaconate; 3-Ethylmalate; 3-Oxalomalate; 3-Propylmalate; Formyl phosphate; 2-Hydroxy-3-oxoadipate; 2-Hydroxy-3-oxosuccinate; trans-2,3-Epoxysuccinate; (R)-3-Hydroxybutanoyl-CoA; L-threo-3-Methylaspartate; L-Malyl-CoA; Iminoaspartate; L-erythro-3-Methylmalyl-CoA; 2-Methylfumaryl-CoA; N-Formylderivatives; (2S)-Ethylmalonyl-CoA; (2S)-Methylsuccinyl-CoA; D-erythro-3-Hydroxyaspartate; (2R)-Ethylmalonyl-CoA; D-Ribulose 1-phosphate

This pathway is Glyoxylate and dicarboxylate metabolism - Agromyces badenianii.
KEGG pathway agm00630
Class: Metabolism > Carbohydrate metabolism

Modules complete in this genome
  Glyoxylate cycle (M00012)
  Glycine cleavage system (M00621)

Related pathways
  Glycolysis / Gluconeogenesis; Citrate cycle (TCA cycle); Pentose phosphate pathway; Ascorbate and aldarate metabolism; Fatty acid degradation; Purine metabolism; Alanine, aspartate and glutamate metabolism; Glycine, serine and threonine metabolism; Cysteine and methionine metabolism; Pyruvate metabolism; Carbon fixation by Calvin cycle; Vitamin B6 metabolism; Nitrogen metabolism
